Polypeptide chain elongation in Gordonibacter massiliensis (ex Traore et al. 2017)

Class: Protein biosynthesis. Proteins placed by automatic annotation (unreviewed entries).

Other members. Genes: efp (H7313_11355, A0A842JER5)
